Galactose metabolism in Helicobacter bilis ATCC 43879

Class: Carbohydrate metabolism. Proteins placed by automatic annotation (unreviewed entries).

Member: UDP-glucose 4-epimerase (EC 5.1.3.2). Genes: HRAG_01056 (C3XG60), HRAG_01068 (C3XG72)
  UDP-alpha-D-glucose = UDP-alpha-D-galactose [RHEA:22168]
